PlantSEED subsystem: Respiratory complex II (succinate dehydrogenase)

Organism: Spirodela polyrhiza. PlantSEED functional roles with their genes and reactions; genes were assigned by protein similarity to curated Arabidopsis enzymes.

Succinate dehydrogenase (ubiquinone) flavoprotein subunit SDH1/SDHA (EC 1.3.5.1)
  genes: Spipo2G0104200, Spipo3G0102100
  Succinate + Ubiquinone-8 => Fumarate + Ubiquinol-8
Succinate dehydrogenase (ubiquinone) iron-sulfur subunit SDH2/SDHB (EC 1.3.5.1)
  genes: Spipo7G0064200
  Succinate + Ubiquinone-8 => Fumarate + Ubiquinol-8
Succinate dehydrogenase (ubiquinone) plant-specific subunit SDH5
  genes: Spipo7G0038300
  Succinate + Ubiquinone-8 => Fumarate + Ubiquinol-8
Succinate dehydrogenase (ubiquinone) plant-specific subunit SDH6
  genes: Spipo4G0079000
  Succinate + Ubiquinone-8 => Fumarate + Ubiquinol-8
Succinate dehydrogenase (ubiquinone) plant-specific subunit SDH7
  genes: Spipo0G0041500
  Succinate + Ubiquinone-8 => Fumarate + Ubiquinol-8
Succinate dehydrogenase (ubiquinone) plant-specific subunit SDH8
  genes: Spipo5G0067100
  Succinate + Ubiquinone-8 => Fumarate + Ubiquinol-8

Class: Energy

MetaCyc pathways covered: aerobic respiration I (cytochrome c); aerobic respiration III (alternative oxidase pathway)